Pathway: Signaling pathways regulating pluripotency of stem cells - Phyllostomus hastatus (greater spear-nosed bat)
KEGG pathway phas04550
Organism: Phyllostomus hastatus (greater spear-nosed bat) (Eukaryotes > Animals > Mammals > Chiroptera)
Derived from the reference map by orthology, which does not show that the pathway is active here.
Class: Cellular Processes > Cellular community - eukaryotes

[Interactions and regulation (reference wiring, genes placed by orthology)]
LIF activates LIFR/IL6ST.
LIFR/IL6ST activates JAK1/JAK2/JAK3, GRB2 and PIK3CA group (PIK3CA, PIK3CB, PIK3CD, PIK3R1, PIK3R2, 123832298 [PIK3R1_2_3]).
PIK3CA group indirectly activates AKT1/AKT2/AKT3.
GRB2 indirectly activates MAP2K1/MAP2K2.
MAP2K1/MAP2K2 activates MAPK1/MAPK3 by phosphorylation.
MAPK1/MAPK3 inhibits TBX3.
TBX3 induces expression of NANOG.
NANOG induces expression of POU5F1.
POU5F1 induces expression of SOX2.
SOX2 induces expression of NANOG.
JAK1/JAK2/JAK3 activates STAT3.
STAT3 induces expression of KLF4 and MYC.
KLF4 induces expression of SOX2.
INHBA group (INHBA, INHBB, INHBC, INHBE) activates ACVR1B group (ACVR1B, ACVR1C, ACVR2A, ACVR2B).
ACVR1B group activates SMAD2/SMAD3.
NODAL activates ACVR1B group.
BMP4 activates BMPR1A group (BMPR1A, BMPR1B, ACVR1, BMPR2).
BMPR1A group activates SMAD1/SMAD5/SMAD9.
BMPR1A group indirectly inhibits MAPK1/MAPK3 and MAPK12 group (MAPK12, MAPK11, MAPK13, MAPK14).
SMAD1/SMAD5/SMAD9 induces expression of DUSP9 and ID1 group (ID1, ID2, ID3, ID4, 123826430 [ID2]).
SMAD1/SMAD5/SMAD9 binds SMAD4.
DUSP9 inhibits MAPK1/MAPK3.
WNT1 group (WNT1, WNT2B, WNT2, WNT3, WNT3A, WNT4, WNT5B, WNT5A, WNT6, WNT7B, WNT7A, WNT8A, WNT8B, WNT9B, WNT9A, WNT10B, WNT10A, WNT11, WNT16) activates FZD2 group (FZD2, FZD3, FZD4, FZD8, FZD5, FZD6, FZD1, FZD7, FZD9, FZD10).
FZD2 group activates DVL2/DVL3/DVL1.
DVL2/DVL3/DVL1 inhibits GSK3B.
GSK3B inhibits CTNNB1 by phosphorylation.
CTNNB1 inhibits TCF3.
TCF3 represses expression of ESRRB.
The complex of APC2/123818046 [APC]/123818075 [APC] + AXIN1/AXIN2 + CTNNB1 activates TCF7.
SMAD2/SMAD3 binds SMAD4.
FGF2 activates FGFR1 group (FGFR1, FGFR2, FGFR3, FGFR4).
FGFR1 group activates HRAS/KRAS/NRAS and PIK3CA group.
HRAS/KRAS/NRAS activates RAF1.
RAF1 activates MAP2K1/MAP2K2 by phosphorylation.
IGF1 activates IGF1R.
IGF1R activates PIK3CA group.
WNT1 group activates FZD2 group.
GSK3B inhibits MYC by phosphorylation.

[Genes]
WNT2B (123804477): protein Wnt-2b isoform X1 [K00182]
WNT2 (123824480): protein Wnt-2 [K00182]
WNT3 (123816629): proto-oncogene Wnt-3 isoform X1 [K00312]
WNT3A (123826564): protein Wnt-3a [K00312]
WNT4 (123832042): protein Wnt-4 [K00408]
WNT5B (123813469): protein Wnt-5b isoform X1 [K00444]
WNT5A (123814481): protein Wnt-5a isoform X1 [K00444]
WNT6 (123829242): protein Wnt-6 [K00445]
WNT7B (123816233): protein Wnt-7b isoform X1 [K00572]
WNT7A (123827135): protein Wnt-7a isoform X1 [K00572]
WNT8A (123812823): protein Wnt-8a [K00714]
WNT8B (123829024): protein Wnt-8b [K00714]
PIK3CA (123826750): phosphatidylinositol 4,5-bisphosphate 3-kinase catalytic subunit alpha isoform [K00922; EC 2.7.1.153]
PIK3CB (123830565): phosphatidylinositol 4,5-bisphosphate 3-kinase catalytic subunit beta isoform isoform X1 [K00922; EC 2.7.1.153]
PIK3CD (123831922): phosphatidylinositol 4,5-bisphosphate 3-kinase catalytic subunit delta isoform isoform X1 [K00922; EC 2.7.1.153]
WNT9B (123817267): protein Wnt-9b [K01064]
WNT9A (123826604): protein Wnt-9a isoform X1 [K01064]
WNT10B (123812721): protein Wnt-10b [K01357]
WNT10A (123828830): protein Wnt-10a isoform X1 [K01357]
WNT11 (123805476): protein Wnt-11 [K01384]
WNT16 (123824050): protein Wnt-16 [K01558]
APC2 (123814061): adenomatous polyposis coli protein 2 [K02085]
123818046: adenomatous polyposis coli protein [K02085]
123818075: adenomatous polyposis coli protein isoform X1 [K02085]
CTNNB1 (123830473): catenin beta-1 [K02105]
AXIN1 (123825603): axin-1 isoform X1 [K02157]
FZD2 (123816628): frizzled-2 [K02235]
FZD3 (123814195): frizzled-3 [K02329]
DVL2 (123809241): segment polarity protein dishevelled homolog DVL-2 isoform X1 [K02353]
DVL3 (123827124): segment polarity protein dishevelled homolog DVL-3 isoform X1 [K02353]
DVL1 (123831545): segment polarity protein dishevelled homolog DVL-1 isoform X1 [K02353]
FZD4 (123805411): frizzled-4 isoform X1 [K02354]
FZD8 (123806911): frizzled-8 [K02375]
FZD5 (123829732): frizzled-5 [K02375]
FZD6 (123833280): frizzled-6 [K02376]
FZD1 (123811547): frizzled-1 [K02432]
FZD7 (123824491): frizzled-7 [K02432]
TCF7 (123811661): transcription factor 7 isoform X1 [K02620]
PIK3R1 (123824527): phosphatidylinositol 3-kinase regulatory subunit alpha isoform X1 [K02649]
PIK3R2 (123828291): phosphatidylinositol 3-kinase regulatory subunit beta [K02649]
123832298: phosphatidylinositol 3-kinase regulatory subunit gamma isoform X1 [K02649]
HRAS (123807317): GTPase HRas isoform X1 [K02833]
FZD9 (123806401): frizzled-9 [K02842]
FZD10 (123820421): frizzled-10 [K02842]
GSK3B (123827255): glycogen synthase kinase-3 beta isoform X1 [K03083; EC 2.7.11.26]
WNT1 (123812722): proto-oncogene Wnt-1 [K03209]
FGFR1 (123807471): fibroblast growth factor receptor 1 isoform X1 [K04362; EC 2.7.10.1]
GRB2 (123817350): growth factor receptor-bound protein 2 [K04364]
RAF1 (123814364): RAF proto-oncogene serine/threonine-protein kinase isoform X1 [K04366; EC 2.7.11.1]
MAP2K1 (123808110): dual specificity mitogen-activated protein kinase kinase 1 isoform X1 [K04368; EC 2.7.12.2]
MAP2K2 (123813640): dual specificity mitogen-activated protein kinase kinase 2 [K04369; EC 2.7.12.2]
MAPK1 (123806569): mitogen-activated protein kinase 1 [K04371; EC 2.7.11.24]
MAPK3 (123825523): mitogen-activated protein kinase 3 [K04371; EC 2.7.11.24]
MYC (123833339): myc proto-oncogene protein [K04377]
AXIN2 (123817621): axin-2 isoform X1 [K04385]
MAPK12 (123816206): mitogen-activated protein kinase 12 [K04441; EC 2.7.11.24]
MAPK11 (123816247): mitogen-activated protein kinase 11 isoform X1 [K04441; EC 2.7.11.24]
MAPK13 (123822258): mitogen-activated protein kinase 13 [K04441; EC 2.7.11.24]
MAPK14 (123822259): mitogen-activated protein kinase 14 isoform X1 [K04441; EC 2.7.11.24]
JAK2 (123819931): tyrosine-protein kinase JAK2 isoform X1 [K04447; EC 2.7.10.2]
AKT1 (123808608): RAC-alpha serine/threonine-protein kinase [K04456; EC 2.7.11.1]
AKT2 (123823743): RAC-beta serine/threonine-protein kinase [K04456; EC 2.7.11.1]
AKT3 (123832297): RAC-gamma serine/threonine-protein kinase [K04456; EC 2.7.11.1]
SMAD2 (123826060): mothers against decapentaplegic homolog 2 [K04500]
SMAD4 (123825966): mothers against decapentaplegic homolog 4 [K04501]
BMP4 (123808240): bone morphogenetic protein 4 [K04662]
NODAL (123821031): nodal [K04666]
INHBA (123811839): inhibin beta A chain [K04667]
ACVR2A (123813825): activin receptor type-2A [K04670; EC 2.7.11.30]
BMPR2 (123824495): bone morphogenetic protein receptor type-2 [K04671; EC 2.7.11.30]
BMPR1A (123820840): bone morphogenetic protein receptor type-1A [K04673; EC 2.7.11.30]
ACVR1 (123833364): activin receptor type-1 [K04675; EC 2.7.11.30]
SMAD1 (123814099): mothers against decapentaplegic homolog 1 [K04676]
ID1 (123814905): DNA-binding protein inhibitor ID-1 [K04680]
STAT3 (123816770): signal transducer and activator of transcription 3 isoform X1 [K04692]
LIFR (123824887): leukemia inhibitory factor receptor [K05058]
IL6ST (123819500): interleukin-6 receptor subunit beta [K05060]
IGF1R (123809769): insulin-like growth factor 1 receptor isoform X1 [K05087; EC 2.7.10.1]
FGFR2 (123828714): fibroblast growth factor receptor 2 isoform X1 [K05093; EC 2.7.10.1]
FGFR3 (123815667): fibroblast growth factor receptor 3 isoform X1 [K05094; EC 2.7.10.1]
FGFR4 (123811430): fibroblast growth factor receptor 4 isoform X1 [K05095; EC 2.7.10.1]
LIF (123810961): leukemia inhibitory factor [K05419]
IGF1 (123810596): insulin-like growth factor I isoform X1 [K05459]
KRAS (123812406): GTPase KRas isoform X1 [K07827]
NRAS (123804414): GTPase NRas [K07828]
ONECUT1 (123808499): hepatocyte nuclear factor 6 isoform X1 [K08026]
PAX6 (123810100): paired box protein Pax-6 isoform X1 [K08031]
ESRRB (123808678): steroid hormone receptor ERR2 isoform X1 [K08553]
TCF3 (123813765): transcription factor E2-alpha isoform X1 [K09063]
HAND1 (123811197): heart- and neural crest derivatives-expressed protein 1 [K09071]
NEUROG1 (123813237): neurogenin-1 [K09081]
REST (123815689): RE1-silencing transcription factor isoform X1 [K09222]
HOXA1 (123811129): homeobox protein Hox-A1 isoform X1 [K09301]
HOXD1 (123811624): homeobox protein Hox-D1 [K09301]
HOXB1 (123817454): homeobox protein Hox-B1 [K09301]
OTX1 (123811088): homeobox protein OTX1 isoform X1 [K09326]
HESX1 (123814269): homeobox expressed in ES cells 1 [K09354]
POU5F1 (123810426): POU domain, class 5, transcription factor 1 [K09367]
ISL1 (123819531): insulin gene enhancer protein ISL-1 [K09370]
ZFHX3 (123805717): zinc finger homeobox protein 3 [K09378]
NANOG (123819357): homeobox protein NANOG [K10164]
TBX3 (123822445): T-box transcription factor TBX3 isoform X1 [K10177]
RIF1 (123814220): telomere-associated protein RIF1 [K11138]
JAK1 (123816436): tyrosine-protein kinase JAK1 [K11217; EC 2.7.10.2]
JAK3 (123828481): tyrosine-protein kinase JAK3 [K11218; EC 2.7.10.2]
KAT6A (123807409): histone acetyltransferase KAT6A isoform X1 [K11305; EC 2.3.1.48]
SETDB1 (123804304): histone-lysine N-methyltransferase SETDB1 isoform X1 [K11421; EC 2.1.1.366]
BMI1 (123831111): polycomb complex protein BMI-1 isoform X1 [K11459]
PCGF2 (123817136): polycomb group RING finger protein 2 [K11460]
PCGF6 (123828800): polycomb group RING finger protein 6 [K11470]
JARID2 (123824074): protein Jumonji isoform X1 [K11478]
PCGF1 (123811745): polycomb group RING finger protein 1 [K11487]
PCGF3 (123815762): polycomb group RING finger protein 3 [K11488]
PCGF5 (123828740): polycomb group RING finger protein 5 isoform X1 [K11489]
ACVR1B (123812595): activin receptor type-1B [K13567; EC 2.7.11.30]
ACVR1C (123831176): activin receptor type-1C [K13568; EC 2.7.11.30]
BMPR1B (123806904): bone morphogenetic protein receptor type-1B [K13578; EC 2.7.11.30]
ACVR2B (123830652): activin receptor type-2B isoform X1 [K13596; EC 2.7.11.30]
SMARCAD1 (123806878): SWI/SNF-related matrix-associated actin-dependent regulator of chromatin subfamily A containing DEAD/H box 1 [K14439; EC 5.6.2.-]
MEIS1 (123811670): homeobox protein Meis1 isoform X1 [K15613]
SMAD5 (123807089): mothers against decapentaplegic homolog 5 [K16790]
SMAD9 (123818631): mothers against decapentaplegic homolog 9 [K16791]
SOX2 (123827156): transcription factor SOX-2 [K16796]
ID2 (123822497): DNA-binding protein inhibitor ID-2 [K17693]
123826430: DNA-binding protein inhibitor ID-2-like [K17693]
ID3 (123831959): DNA-binding protein inhibitor ID-3 [K17694]
ID4 (123824026): DNA-binding protein inhibitor ID-4 [K17695]
KLF4 (123820175): Krueppel-like factor 4 isoform X1 [K17846]
MYF5 (123822843): myogenic factor 5 [K18484]
ZIC3 (123819098): zinc finger protein ZIC 3 isoform X1 [K18487]
DLX5 (123811819): homeobox protein DLX-5 [K18489]
123818228: rhox homeobox family member 2-like [K18491]
LHX5 (123823187): LIM\/homeobox protein Lhx5 [K18493]
FGF2 (123813667): fibroblast growth factor 2 [K18497]
DUSP9 (123823112): dual specificity protein phosphatase 9 [K18498; EC 3.1.3.16, 3.1.3.48]
SKIL (123827034): Ski-like protein [K18499]
INHBB (123810270): inhibin beta B chain [K22687]
INHBC (123812767): inhibin beta C chain [K22688]
INHBE (123812742): inhibin beta E chain [K22689]
SMAD3 (123808094): mothers against decapentaplegic homolog 3 isoform X1 [K23605]
